Carbohydrate-active enzymes of one genome, by CAZy family (locus or protein name [GenBank protein]).
Glycoside Hydrolases (GH) in 23 proteins; GlycosylTransferases (GT) in 35 proteins; Polysaccharide Lyases (PL) in 3 proteins; Carbohydrate Esterases (CE) in 5 proteins; Carbohydrate-Binding Modules (CBM) in 5 proteins

GH1 (1): os4_01780 (BglA) [BDT70671.1]
GH2 (1): os4_00200 (LacZ) [BDT70513.1]
GH3 (1): os4_25000 (NagZ) [BDT72954.1]
GH13 (1): os4_03770 (MalL) [BDT70869.1]
GH23 (4): os4_27900 [BDT73242.1]; os4_20630 (Mltc_2) [BDT72523.1]; os4_12850 (Mltc_1) [BDT71757.1]; os4_07340 (SlT) [BDT71216.1]
GH23+CBM50 (1): os4_21860 [BDT72643.1]
GH28+CE8 (1): os4_12490 [BDT71721.1]
GH33 (1): os4_29190 [BDT73370.1]
GH36 (1): os4_00220 (RafA) [BDT70515.1]
GH73 (1): os4_05480 (FlgJ) [BDT71035.1]
GH102 (1): os4_33990 (MltA) [BDT73846.1]
GH103 (1): os4_13870 (MltB) [BDT71859.1]
GH166+CE21 (1): os4_09450 [BDT71423.1]
GHnc (3): os4_36300 (Virb1) [BDT74077.1]; os4_36500 [BDT74097.1]; os4_18510 (MltG) [BDT72314.1]
GT2 (5): os4_17740 [BDT72239.1]; os4_17810 [BDT72246.1]; os4_17800 [BDT72245.1]; os4_14570 (fragment) [BDT71929.1]; os4_28140 [BDT73266.1]
GT4 (6): os4_23770 [BDT72832.1]; os4_30210 (MgtA) [BDT73472.1]; os4_28200 [BDT73272.1]; os4_23870 (Msha_4) [BDT72842.1]; os4_09390 (Msha_1) [BDT71417.1]; os4_22130 (Msha_3) [BDT72670.1]
GT4+GTnc (1): os4_17720 (Msha_2) [BDT72237.1]
GT5 (1): os4_19340 (GlgA) [BDT72395.1]
GT9 (3): os4_10320 (RfaC) [BDT71505.1]; os4_29060 [BDT73357.1]; os4_02550 (RfaF) [BDT70748.1]
GT11 (1): os4_17730 (WbnK) [BDT72238.1]
GT19 (1): os4_22370 (LpxB) [BDT72694.1]
GT26 (1): os4_28230 [BDT73275.1]
GT28 (1): os4_31140 (MurG) [BDT73563.1]
GT30 (1): os4_10330 [BDT71506.1]
GT35 (1): os4_19330 (MalP) [BDT72394.1]
GT51 (5): os4_31010 (Mtga_3) [BDT73550.1]; os4_25770 (Mtga_2) [BDT73031.1]; os4_28940 (Mrca_1) [BDT73345.1]; os4_35020 (Mrca_2) [BDT73949.1]; os4_00610 (Mtga_1) [BDT70554.1]
GT84+GH189+GH94 (1): os4_16330 [BDT72099.1]
GT104 (1): os4_15550 [BDT72023.1]
GT119 (2): os4_31150 (FtsW) [BDT73564.1]; os4_30970 (MrdB) [BDT73546.1]
GT121 (1): os4_02190 [BDT70712.1]
GTnc (2): os4_17750 [BDT72240.1]; os4_23840 [BDT72839.1]
PL10 (1): os4_07730 [BDT71255.1]
PL22 (1): os4_31530 (OgL) [BDT73601.1]
PLnc (1): os4_28160 [BDT73268.1]
CE4 (1): os4_09160 [BDT71394.1]
CE9 (1): os4_34610 (NagA) [BDT73908.1]
CE11 (1): os4_31070 (LpxC) [BDT73556.1]
CBM48+GH13 (2): os4_19380 (GlgB) [BDT72399.1]; os4_19370 (GlgX) [BDT72398.1]
CBM50 (2): os4_15650 [BDT72031.1]; os4_33880 [BDT73835.1]

This is Comamonadaceae bacterium OS-4.